A KEGG organism pathway
Organism: Alcaligenes ammonioxydans (Prokaryotes > Bacteria > Betaproteobacteria > Alcaligenes)
Projected from a reference pathway through KEGG orthologs, so not all of it need apply to this organism.

Genes
* FE795_05940: 3'-5' exonuclease [K02342; EC 2.7.7.7]
* dnaQ (FE795_14030): DNA polymerase III subunit epsilon [K02342; EC 2.7.7.7]
* dnaE (FE795_05510): DNA polymerase III subunit alpha [K02337; EC 2.7.7.7]
* dnaX (FE795_04100): DNA polymerase III subunit gamma/tau [K02343; EC 2.7.7.7]
* holB (FE795_09490): DNA polymerase III subunit delta' [K02341; EC 2.7.7.7]
* FE795_11855: DNA polymerase III subunit delta [K02340; EC 2.7.7.7]
* FE795_12005: DNA polymerase III subunit chi [K02339; EC 2.7.7.7]
* FE795_00010: DNA polymerase III subunit beta [K02338; EC 2.7.7.7]
* FE795_05365: replicative DNA helicase [K02314; EC 5.6.2.3]
* FE795_10735: DNA primase [K02316; EC 2.7.7.101]
* ssb (FE795_08095): single-stranded DNA-binding protein [K03111]
* FE795_09260: single-stranded DNA-binding protein [K03111]
* ssb (FE795_16545): single-stranded DNA-binding protein [K03111]
* rnhA (FE795_14045): ribonuclease HI [K03469; EC 3.1.26.4]
* rnhB (FE795_09565): ribonuclease HII [K03470; EC 3.1.26.4]
* polA (FE795_05300): DNA polymerase I [K02335; EC 2.7.7.7]
* ligA (FE795_12255): NAD-dependent DNA ligase LigA [K01972; EC 6.5.1.2]

Name of this pathway: DNA replication - Alcaligenes ammonioxydans
KEGG pathway aamm03030
Class: Genetic Information Processing > Replication and repair
